Organism: Gordonia oryzae. Proteins placed by automatic annotation (unreviewed entries).

Sub-pathway: phenylpyruvate from prephenate
Step 1 of 1: prephenate dehydratase (EC 4.2.1.51). Genes: pheA (EF294_13480, A0A3N4GDN3)
  prephenate + H(+) = 3-phenylpyruvate + CO2 + H2O [RHEA:21648]

Pathway: L-phenylalanine biosynthesis (amino-acid biosynthesis) in Gordonia oryzae.
